EMBL GEMs Acetobacter cibinongensis 4H 1: Lipopolysaccharide Biosynthesis / Recycling
Organism: Acetobacter cibinongensis 4H 1
11 reactions and 9 genes.
The model file names no subsystems; reactions are grouped by the subsystem or pathway that their identifiers have in BiGG, VMH, KEGG or MetaCyc, so a group may be only a fragment of its pathway.

reaction | equation | compartment | EC | gene rule | PMID
3-deoxy -D-manno-octulosonic -acid 8-phosphate synthase | D-Arabinose 5-phosphate + H2O + Phosphoenolpyruvate → 3-Deoxy-D-manno-octulosonate 8-phosphate + Phosphate | cytosol | 2.5.1.55 | WP_048839225.1 | -
3-deoxy-manno-octulosonate-8-phosphatase | H2O + 3-Deoxy-D-manno-octulosonate 8-phosphate → 3-Deoxy-D-manno-2-octulosonate + Phosphate | cytosol | 3.1.3.45 | - | -
3-deoxy-manno-octulosonate cytidylyltransferase | CTP + 3-Deoxy-D-manno-2-octulosonate → CMP-3-deoxy-D-manno-octulosonate + Diphosphate | cytosol | 2.7.7.38 | WP_048839262.1 | -
3-deoxy-D-manno-octulosonic acid transferase | CMP-3-deoxy-D-manno-octulosonate + 2,3,2'3'-Tetrakis(beta-hydroxymyristoyl)-D-glucosaminyl-1,6-beta-D-glucosamine 1,4'-bisphosphate → CMP + H+ + KDO-lipid IV(A) | cytosol | 2.4.99.12 | WP_048839278.1 | -
3-deoxy-D-manno-octulosonic acid transferase | CMP-3-deoxy-D-manno-octulosonate + KDO-lipid IV(A) → CMP + H+ + KDO(2)-lipid IV(A) | cytosol | 2.4.99.13 | WP_048839278.1 | -
UDP-N-acetylglucosamine acyltransferase | (R)-3-Hydroxytetradecanoyl-[acyl-carrier protein] + UDP-N-acetyl-D-glucosamine ⇌ Acyl carrier protein + UDP-3-O-(3-hydroxytetradecanoyl)-N-acetylglucosamine | cytosol | 2.3.1.129 | WP_084597568.1 or (WP_006557907.1 and WP_084597568.1) | -
UDP-3-O-acetylglucosamine deacetylase | H2O + UDP-3-O-(3-hydroxytetradecanoyl)-N-acetylglucosamine → Acetate + UDP-3-O-(3-hydroxytetradecanoyl)-D-glucosamine | cytosol | 3.5.1.108 | WP_048838007.1 | -
UDP-3-O-(3-hydroxymyristoyl)glucosamine acyltransferase | (R)-3-Hydroxytetradecanoyl-[acyl-carrier protein] + UDP-3-O-(3-hydroxytetradecanoyl)-D-glucosamine → Acyl carrier protein + H+ + UDP-2,3-bis(3-hydroxytetradecanoyl)glucosamine | cytosol | 2.3.1.191 | WP_048838483.1 | -
Lipid A disaccaride synthase | 2,3-Bis(3-hydroxytetradecanoyl)-beta-D-glucosaminyl 1-phosphate + UDP-2,3-bis(3-hydroxytetradecanoyl)glucosamine → H+ + Lipid A Disaccharide + UDP | cytosol | 2.4.1.182 | WP_048838858.1 | -
Tetraacyldisaccharide 4'kinase | ATP + Lipid A Disaccharide → ADP + H+ + 2,3,2'3'-Tetrakis(beta-hydroxymyristoyl)-D-glucosaminyl-1,6-beta-D-glucosamine 1,4'-bisphosphate | cytosol | 2.7.1.130 | WP_048839277.1 | -
UDP-sugar hydrolase | H2O + UDP-2,3-bis(3-hydroxytetradecanoyl)glucosamine → 2 H+ + 2,3-Bis(3-hydroxytetradecanoyl)-beta-D-glucosaminyl 1-phosphate + UMP | cytosol | 3.6.1.54 | - | -